# Dsg1
Organism: Rattus norvegicus (translated from human by orthology)
Evidence: text mining, prediction, high-throughput screens or automatic expansion of pathway diagrams; not curated as such by hand
Identifier: D3ZM39

Text-mined or predicted regulation:
- Transcription factors without a cited paper, each regulates transcription of Dsg1: A0A0G2JSI8, Foxa1, Gata2, Gata3, Hnf4a, Mitf [PAZAR, DoRothEA confidence D]; A0A0G2JXN7, Batf, Bcl11a, Chd2, Ebf1, Ep300, Mef2a, Pax5, Sp1, Spi1, Tbp, Tcf12, Usf2, Wrnip1 [ENCODE-distal]; Ehf, Znf750 [ReMap, DoRothEA confidence D]; Tfap2a [ARACNe-GTEx, RegNetwork, TRED, DoRothEA confidence D]; Tfap2c [ARACNe-GTEx, PAZAR, DoRothEA confidence D]